Nitrotoluene degradation in unclassified Oscillospiraceae (metagenomic species pangenome msp_0552)
Subsystem of Gut microbiome atlas model msp_0552, a genome-scale metabolic model of unclassified Oscillospiraceae (metagenomic species pangenome msp_0552). It holds 3 reactions.
The model file names no subsystems; reactions are grouped by the subsystem or pathway that their identifiers have in BiGG, VMH, KEGG or MetaCyc, so a group may be only a fragment of its pathway.

1. rxn07804, EC 1.-.-.-
   2 NADPH + 2 H+ + Trinitrotoluene => H2O + 2 NADP + 4-Hydroxylamino-2,6-dinitrotoluene  (cytosol)

2. rxn07807, EC 1.-.-.-
   2 NADH + 2 H+ + Trinitrotoluene => H2O + 2 NAD + 4-Hydroxylamino-2,6-dinitrotoluene  (cytosol)

3. rxn07832, EC 1.-.-.-
   2 NADH + 2 H+ + Trinitrotoluene <=> H2O + 2 NAD + 2-Hydroxylamino-4,6-dinitrotoluene  (cytosol)